A KEGG organism pathway
Organism: Paraburkholderia acidiphila (Prokaryotes > Bacteria > Betaproteobacteria > Paraburkholderia)
Derived from the reference map by orthology, which does not show that the pathway is active here.

## Reactions
* L-Selenocysteine => L-Alanine + Hydrogen selenide. L-Selenocysteine + Reduced acceptor <=> Hydrogen selenide + L-Alanine + Acceptor (R03599, EC 4.4.1.16). Catalysed by cysteine desulfurase / selenocysteine lyase: sufS (FAZ97_29515).
* Hydrogen selenide => Selenophosphoric acid. ATP + Hydrogen selenide + H2O <=> AMP + Selenophosphoric acid + Orthophosphate (R03595, EC 2.7.9.3). Catalysed by selenide, water dikinase: selD (FAZ97_14535).
* L-Seryl-tRNA(Sec) + Selenophosphoric acid => L-Selenocysteinyl-tRNA(Sec). L-Seryl-tRNA(Sec) + Selenophosphoric acid <=> L-Selenocysteinyl-tRNA(Sec) + Orthophosphate (R08219, EC 2.9.1.1). Catalysed by L-seryl-tRNA(Ser) seleniumtransferase: FAZ97_16615.
* Selenate => Adenylyl selenate. ATP + Selenate <=> Diphosphate + Adenylyl selenate (R04929, EC 2.7.7.4). Catalysed by sulfate adenylyltransferase subunit 1: FAZ97_03565; sulfate adenylyltransferase subunit 2: cysD (FAZ97_03560).
* L-Selenocystathionine => Selenohomocysteine. L-Selenocystathionine + H2O <=> Selenohomocysteine + Ammonia + Pyruvate (R04941, EC 4.4.1.13). Catalysed by cysteine-S-conjugate beta-lyase: FAZ97_07400.
* Selenohomocysteine => L-Selenomethionine. Selenohomocysteine + 5-Methyltetrahydropteroyltri-L-glutamate <=> L-Selenomethionine + Tetrahydropteroyltri-L-glutamate (R09365, EC 2.1.1.13, 2.1.1.14). Catalysed by 5-methyltetrahydrofolate--homocysteine methyltransferase: metH (FAZ97_01005), FAZ97_01010; 5-methyltetrahydropteroyltriglutamate--homocysteine methyltransferase: metE (FAZ97_18690), FAZ97_29135.
* L-Selenomethionine => Selenomethionyl-tRNA(Met). ATP + L-Selenomethionine + tRNA(Met) <=> AMP + Diphosphate + Selenomethionyl-tRNA(Met) (R04773, EC 6.1.1.10). Catalysed by methionyl-tRNA synthetase: metG (FAZ97_03740).
* Selenite => Hydrogen selenide. Hydrogen selenide + 3 NADP+ + 3 H2O <=> Selenite + 3 NADPH + 5 H+ (R03596, EC 1.8.1.9). Catalysed by thioredoxin reductase (NADPH): trxB (FAZ97_10700), FAZ97_15250, FAZ97_17990, FAZ97_23260.
* Methylselenic acid => Methaneselenol. 2 NADPH + 2 H+ + Methylselenic acid <=> 2 NADP+ + 2 H2O + Methaneselenol (R09372, EC 1.8.1.9). Catalysed by thioredoxin reductase (NADPH): trxB, FAZ97_15250, FAZ97_17990, FAZ97_23260.

Name of this pathway: Selenocompound metabolism - Paraburkholderia acidiphila
KEGG pathway pacp00450
Class: Metabolism > Metabolism of other amino acids
